Organism: Thermococcus siculi. Proteins placed by automatic annotation (unreviewed entries).

Sub-pathway: NAD(+) from deamido-NAD(+) (ammonia route)
Step 1 of 1: NAD(+) synthase (EC 6.3.1.5). Genes: nadE (A3L11_03230, A0A2Z2MVT5)
  deamido-NAD(+) + NH4(+) + ATP = AMP + diphosphate + NAD(+) + H(+) [RHEA:21188]

Sub-pathway: NAD(+) from nicotinamide D-ribonucleotide
Step 1 of 1: nicotinamide-nucleotide adenylyltransferase (EC 2.7.7.1). Genes: A3L11_10730 (A0A2Z2MMS8)
  beta-nicotinamide D-ribonucleotide + ATP + H(+) = diphosphate + NAD(+) [RHEA:21360]

Sub-pathway: iminoaspartate from L-aspartate (oxidase route)
Step 1 of 1: L-aspartate oxidase (EC 1.4.3.16). Genes: A3L11_03775 (A0A2Z2ML78)
  L-aspartate + O2 = iminosuccinate + H2O2 [RHEA:25876]

Sub-pathway: nicotinate D-ribonucleotide from nicotinate
Step 1 of 1: nicotinate phosphoribosyltransferase (EC 6.3.4.21). Genes: A3L11_00485 (A0A2Z2MJK1)
  5-phospho-alpha-D-ribose 1-diphosphate + nicotinate + ATP + H2O = nicotinate beta-D-ribonucleotide + ADP + phosphate + diphosphate [RHEA:36163]

Sub-pathway: quinolinate from iminoaspartate
Step 1 of 1: quinolinate synthase (EC 2.5.1.72). Genes: nadA (A3L11_03780, A0A2Z2MRI5)
  iminosuccinate + dihydroxyacetone phosphate = quinolinate + phosphate + 2 H2O + H(+) [RHEA:25888]

Sub-pathway: nicotinate D-ribonucleotide from quinolinate
Step 1 of 1: nicotinate-nucleotide diphosphorylase (carboxylating) (EC 2.4.2.19). Genes: A3L11_03790 (A0A2Z2MKR6)
  nicotinate beta-D-ribonucleotide + CO2 + diphosphate = quinolinate + 5-phospho-alpha-D-ribose 1-diphosphate + 2 H(+) [RHEA:12733]

Pathway: NAD(+) biosynthesis (cofactor biosynthesis) in Thermococcus siculi.
